Malonyl-CoA biosynthesis in Colwellia chukchiensis

Class: Lipid metabolism. Proteins placed by automatic annotation (unreviewed entries).

Sub-pathway: malonyl-CoA from acetyl-CoA
Step 1 of 1: biotin carboxylase (EC 6.3.4.14). Genes: SAMN05216262_10726 (A0A1H7N4X6)
  N(6)-biotinyl-L-lysyl-[protein] + hydrogencarbonate + ATP = N(6)-carboxybiotinyl-L-lysyl-[protein] + ADP + phosphate + H(+) [RHEA:13501]
Step 1 of 1: acetyl-CoA carboxytransferase (EC 2.1.3.15). Genes: accD (SAMN05216262_101284, A0A1H7GRH9), accA (SAMN05216262_10335, A0A1H7K6B7)
  N(6)-carboxybiotinyl-L-lysyl-[protein] + acetyl-CoA = N(6)-biotinyl-L-lysyl-[protein] + malonyl-CoA [RHEA:54728]
